N(7)-methylguanine-tRNA biosynthesis in Citreimonas salinaria

Class: tRNA modification. Proteins placed by automatic annotation (unreviewed entries).

Member: tRNA (guanine(46)-N(7))-methyltransferase (EC 2.1.1.33). Genes: trmB (SAMN05444340_106100, A0A1H3J8A8)
  guanosine(46) in tRNA + S-adenosyl-L-methionine = N(7)-methylguanosine(46) in tRNA + S-adenosyl-L-homocysteine [RHEA:42708]
